Nitrate reduction (assimilation) in Cohnella faecalis

Class: Nitrogen metabolism. Proteins placed by automatic annotation (unreviewed entries).

Other members. Genes: D3H35_15775 (A0A398CN34), D3H35_15615 (A0A398CS27)
